A KEGG organism pathway
Organism: Candidatus Walczuchella monophlebidarum (Prokaryotes > Bacteria > Bacteroidota > Walczuchella)
The steps and any description are KEGG's general ones. This genome's genes are matched to them by orthology.
Only part of this genome's gene assignments is listed here.

Reactions
trans,trans-Farnesyl diphosphate => all-trans-Octaprenyl diphosphate. trans,trans-Farnesyl diphosphate + 5 Isopentenyl diphosphate <=> all-trans-Octaprenyl diphosphate + 5 Diphosphate (R09248, EC 2.5.1.90). Catalysed by octaprenyl-diphosphate synthase: ispB (FNIIJ_260).

This pathway is Terpenoid backbone biosynthesis - Candidatus Walczuchella monophlebidarum.
KEGG pathway elv00900
Class: Metabolism > Metabolism of terpenoids and polyketides

Terpenoids, also known as isoprenoids, are a large class of natural products consisting of isoprene (C5) units. There are two biosynthetic pathways, the mevalonate pathway and the non-mevalonate pathway or the MEP/DOXP pathway, for the terpenoid building blocks: isopentenyl diphosphate (IPP) and dimethylallyl diphosphate (DMAPP). The action of prenyltransferases then generates higher-order building blocks: geranyl diphosphate (GPP), farsenyl diphosphate (FPP), and geranylgeranyl diphosphate (GGPP), which are the precursors of monoterpenoids (C10), sesquiterpenoids (C15), and diterpenoids (C20), respectively. Condensation of these building blocks gives rise to the precursors of sterols (C30) and carotenoids (C40). The MEP/DOXP pathway is absent in higher animals and fungi, but in green plants the MEP/DOXP and mevalonate pathways co-exist in separate cellular compartments. The MEP/DOXP pathway, operating in the plastids, is responsible for the formation of essential oil monoterpenes and linalyl acetate, some sesquiterpenes, diterpenes, and carotenoids and phytol. The mevalonate pathway, operating in the cytosol, gives rise to triterpenes, sterols, and most sesquiterpenes.
